# Hedgehog signaling pathway - fly - Globicephala melas (long-finned pilot whale)
KEGG pathway gmf04341
Organism: Globicephala melas (long-finned pilot whale) (Eukaryotes > Animals > Mammals > Artiodactyla)
Derived from the reference map by orthology, which does not show that the pathway is active here.
Class: Environmental Information Processing > Signal transduction

Hedgehog (Hh) signaling plays essential roles in embryonic development and adult tissue homeostasis. It is first elucidated by genetic studies in Drosophila and the core of the Hh signaling pathway is conserved in evolution. The Hh signaling components include an important complex composed of Cos2, Fu, SuFu and Ci. In the absence of Hh, Ptc inhibits Smo and the complex promotes the formation of the Ci's repressor form CiR. In the presentation of Hh, binding Hh to Ptc relieves Smo repression, which results in Ci's activation and then the increased transcription of Hh target genes in the nucleus.

## Interactions and regulation (reference wiring, genes placed by orthology)
- Key: -> activation, -| inhibition, => induced expression, =| repressed expression, --- binding, -+- dissociation, ..> indirect effect, -/- lost interaction, ... state change.
- PTCH1 -| SMO
- SMURF2/SMURF1 -> PTCH1
- STK36 -| SUFU
- GRK5/GRK6 -> SMO (phosphorylation)
- PRKACB/PRKACA -> SMO (phosphorylation)
- CSNK1A1 group (CSNK1A1, CSNK1G2, CSNK1G3, CSNK1G1, CSNK1E) -> SMO (phosphorylation)

## Genes
- GSK3B (115853832): glycogen synthase kinase 3 beta [K03083; EC 2.7.11.26]
- SKP1 (115860126): (RefSeq) S-phase kinase-associated protein 1 [K03094]
- CUL1 (115851813): cullin 1 [K03347]
- FBXW11 (115838765): F-box and WD-40 domain protein 1/11 [K03362]
- BTRC (115857915): F-box and WD-40 domain protein 1/11 [K03362]
- RBX1 (115852756): E3 ubiquitin-protein ligase RBX1 [K03868; EC 2.3.2.32]
- CUL3 (115840590): cullin 3 [K03869]
- PRKACB (115858306): protein kinase A [K04345; EC 2.7.11.11]
- PRKACA (115865255): protein kinase A [K04345; EC 2.7.11.11]
- BMP4 (115852302): (RefSeq) bone morphogenetic protein 4 isoform X1 [K04662]
- SMURF2 (115845445): (RefSeq) E3 ubiquitin-protein ligase SMURF2 [K04678; EC 2.3.2.26]
- SMURF1 (115846823): (RefSeq) E3 ubiquitin-protein ligase SMURF1 isoform X1 [K04678; EC 2.3.2.26]
- PTCH1 (115840246): patched 1 [K06225]
- SMO (115851657): smoothened [K06226]
- STK36 (115846946): fused [K06228; EC 2.7.11.1]
- SUFU (115857946): suppressor of fused [K06229]
- GRK5 (115843433): G protein-coupled receptor kinase [K08291; EC 2.7.11.16]
- GRK6 (115847199): G protein-coupled receptor kinase [K08291; EC 2.7.11.16]
- CSNK1A1 (115847480): casein kinase 1, alpha [K08957; EC 2.7.11.1]
- CSNK1G2 (115846724): casein kinase 1, gamma [K08958; EC 2.7.11.1]
- CSNK1G3 (115860199): casein kinase 1, gamma [K08958; EC 2.7.11.1]
- CSNK1G1 (115864845): casein kinase 1, gamma [K08958; EC 2.7.11.1]
- CSNK1E (115852801): casein kinase 1, epsilon [K08960; EC 2.7.11.1]
- EN1 (115843885): homeobox protein engrailed [K09319]
- EN2 (115851617): homeobox protein engrailed [K09319]
- SPOP (115843563): speckle-type POZ protein [K10523]
- SPOPL (115867063): speckle-type POZ protein [K10523]
- DISP1 (115859435): protein dispatched 1 [K24680]
